Coenzyme A biosynthesis in Aureitalea marina

Class: Cofactor biosynthesis. Proteins placed by automatic annotation (unreviewed entries).

Sub-pathway: CoA from (R)-pantothenate
Step 1 of 5: pantothenate kinase (EC 2.7.1.33). Genes: coaX (BST85_00540, A0A2S7KLT7)
  (R)-pantothenate + ATP = (R)-4'-phosphopantothenate + ADP + H(+) [RHEA:16373]
Step 4 of 5: pantetheine-phosphate adenylyltransferase (EC 2.7.7.3). Genes: coaD (BST85_08235, A0A2S7KQL4)
  (R)-4'-phosphopantetheine + ATP + H(+) = 3'-dephospho-CoA + diphosphate [RHEA:19801]
